# Synaptic vesicle cycle - Capricornis sumatraensis (Sumatran serow)
KEGG pathway csum04721
Organism: Capricornis sumatraensis (Sumatran serow) (Eukaryotes > Animals > Mammals > Artiodactyla)
Derived from the reference map by orthology, which does not show that the pathway is active here.
Class: Organismal Systems > Nervous system

## Interactions and regulation (reference wiring, genes placed by orthology)
- Key: -> activation, -| inhibition, => induced expression, =| repressed expression, --- binding, -+- dissociation, ..> indirect effect, -/- lost interaction, ... state change.
- CLTA/CLTB/CLTC --- AP2A2 group (AP2A2, AP2A1, AP2B1, AP2M1, AP2S1)
- RAB3A --- RIMS1
- STXBP1 --- STX1A group (STX1A, STX1B, STX3, STX2)
- STX1A group --- SNAP25
- VAMP2 --- STX1A group
- Calcium cation --- SYT1
- STX1A group --- VAMP2

## Genes
- DNM1 (138077790): dynamin 1/3 [K01528; EC 3.6.5.5]
- DNM3 (138090859): dynamin 1/3 [K01528; EC 3.6.5.5]
- ATP6V1H (138088266): V-type H+-transporting ATPase subunit H [K02144]
- ATP6V1A (138090701): V-type H+-transporting ATPase subunit A [K02145; EC 7.1.2.2]
- ATP6V0D2 (138088796): V-type H+-transporting ATPase subunit d [K02146]
- ATP6V0D1 (138096209): V-type H+-transporting ATPase subunit d [K02146]
- ATP6V1B1 (138076251): V-type H+-transporting ATPase subunit B [K02147]
- ATP6V1B2 (138080863): V-type H+-transporting ATPase subunit B [K02147]
- ATP6V1C2 (138085670): V-type H+-transporting ATPase subunit C [K02148]
- ATP6V1C1 (138088393): V-type H+-transporting ATPase subunit C [K02148]
- ATP6V1D (138073062): V-type H+-transporting ATPase subunit D [K02149]
- ATP6V1E1 (138078174): V-type H+-transporting ATPase subunit E [K02150]
- ATP6V1E2 (138090240): V-type H+-transporting ATPase subunit E [K02150]
- ATP6V1F (138080213): V-type H+-transporting ATPase subunit F [K02151]
- ATP6V1G2 (138069570): V-type H+-transporting ATPase subunit G [K02152]
- ATP6V1G1 (138081112): V-type H+-transporting ATPase subunit G [K02152]
- ATP6V1G3 (138090842): V-type H+-transporting ATPase subunit G [K02152]
- 138091503: V-type H+-transporting ATPase subunit G [K02152]
- ATP6V0E2 (138079921): V-type H+-transporting ATPase subunit e [K02153]
- ATP6V0E1 (138094542): V-type H+-transporting ATPase subunit e [K02153]
- ATP6V0A4 (138080102): V-type H+-transporting ATPase subunit a [K02154]
- TCIRG1 (138084214): V-type H+-transporting ATPase subunit a [K02154]
- ATP6V0A1 (138084664): V-type H+-transporting ATPase subunit a [K02154]
- ATP6V0A2 (138094155): V-type H+-transporting ATPase subunit a [K02154]
- ATP6V0C (138076119): V-type H+-transporting ATPase 16kDa proteolipid subunit [K02155]
- ATP6V0B (138073381): V-type H+-transporting ATPase 21kDa proteolipid subunit [K03661]
- CACNA1A (138086152): voltage-dependent calcium channel P/Q type alpha-1A [K04344]
- STX1A (138076514): syntaxin 1A [K04560]
- CLTA (138080936): clathrin light chain A [K04644]
- CLTB (138085466): clathrin light chain B [K04645]
- CLTC (138084224): clathrin heavy chain [K04646]
- CACNA1B (138085189): voltage-dependent calcium channel N type alpha-1B [K04849]
- SLC6A1 (138087185): solute carrier family 6 (neurotransmitter transporter, GABA) member 1 [K05034]
- SLC6A2 (138096315): solute carrier family 6 (neurotransmitter transporter, noradrenalin) member 2 [K05035]
- SLC6A3 (138094546): solute carrier family 6 (neurotransmitter transporter, dopamine) member 3 [K05036]
- SLC6A4 (138084117): solute carrier family 6 (neurotransmitter transporter, serotonin) member 4 [K05037]
- SLC6A9 (138072634): solute carrier family 6 (neurotransmitter transporter, glycine) member 5/9 [K05038]
- SLC6A5 (138083256): solute carrier family 6 (neurotransmitter transporter, glycine) member 5/9 [K05038]
- 138091401: solute carrier family 6 (neurotransmitter transporter, glycine) member 5/9 [K05038]
- SLC6A11 (138087614): solute carrier family 6 (neurotransmitter transporter, GABA) member 11 [K05044]
- SLC6A12 (138078790): solute carrier family 6 (neurotransmitter transporter, betaine/GABA) member 12 [K05045]
- SLC6A13 (138077708): solute carrier family 6 (neurotransmitter transporter, GABA) member 13 [K05046]
- SLC1A2 (138092401): solute carrier family 1 (glial high affinity glutamate transporter), member 2 [K05613]
- SLC1A3 (138094410): solute carrier family 1 (glial high affinity glutamate transporter), member 3 [K05614]
- SLC1A6 (138085608): solute carrier family 1 (high affinity glutamate/aspartate transporter), member 6 [K05617]
- SLC1A7 (138073177): solute carrier family 1 (glutamate transporter), member 7 [K05618]
- NSF (138082937): vesicle-fusing ATPase [K06027; EC 3.6.4.6]
- RAB3A (138086005): Ras-related protein Rab-3A [K07882]
- SLC18A2 (138070141): MFS transporter, DHA1 family, solute carrier family 18 (vesicular amine transporter), member A1/2 [K08155]
- SLC18A1 (138081193): MFS transporter, DHA1 family, solute carrier family 18 (vesicular amine transporter), member A1/2 [K08155]
- STX1B (138076485): syntaxin 1B/2/3 [K08486]
- STX3 (138092491): syntaxin 1B/2/3 [K08486]
- STX2 (138093518): syntaxin 1B/2/3 [K08486]
- AP2A2 (138084358): AP-2 complex subunit alpha [K11824]
- AP2A1 (138096527): AP-2 complex subunit alpha [K11824]
- AP2B1 (138083772): AP-2 complex subunit beta-1 [K11825]
- AP2M1 (138090285): AP-2 complex subunit mu-1 [K11826]
- AP2S1 (138096224): AP-2 complex subunit sigma-1 [K11827]
- SLC17A8 (138077906): MFS transporter, ACS family, solute carrier family 17 (sodium-dependent inorganic phosphate cotransporter), member 6/7/8 [K12302]
- SLC17A6 (138083868): MFS transporter, ACS family, solute carrier family 17 (sodium-dependent inorganic phosphate cotransporter), member 6/7/8 [K12302]
- SLC17A7 (138096414): MFS transporter, ACS family, solute carrier family 17 (sodium-dependent inorganic phosphate cotransporter), member 6/7/8 [K12302]
- VAMP2 (138083874): vesicle-associated membrane protein 2 [K13504]
- SLC18A3 (138087830): MFS transporter, DHA1 family, solute carrier family 18 (vesicular acetylcholine transporter), member A3 [K14636]
- SLC32A1 (138091864): solute carrier family 32 (vesicular inhibitory amino acid transporter) [K15015]
- SYT1 (138078239): synaptotagmin-1 [K15290]
- RIMS1 (138088422): regulating synaptic membrane exocytosis protein 1 [K15291]
- STXBP1 (138085229): syntaxin-binding protein 1 [K15292]
- UNC13C (138072718): protein unc-13 A/B/C [K15293]
- UNC13A (138085579): protein unc-13 A/B/C [K15293]
- CPLX2 (138074385): complexin-1/2 [K15294]
- CPLX1 (138082370): complexin-1/2 [K15294]
- CPLX3 (138095488): complexin-3/4 [K15295]
- CPLX4 (138097703): complexin-3/4 [K15295]
- NAPA (138095994): alpha-soluble NSF attachment protein [K15296]
- SNAP25 (138091608): synaptosomal-associated protein 25 [K18211]
- DNM2 (138085430): dynamin 2 [K23484; EC 3.6.5.5]
